Gemmobacter-aquarius (paromita98/RECONSTRUCTION-OF-GENOME-SCALE-METABOLIC-MODEL): oxalate degradation III
Organism: Paragemmobacter aquarius
4 reactions and 4 genes.

- Glyoxalate + NADP + CoA ⇌ NADPH + Oxalyl-CoA in the cytosol. Glyoxylate:NADP+ oxidoreductase (CoA-oxalylating) (EC 1.2.1.17), no gene assigned. KEGG R00468; MetaNetX MNXR106544.
- H+ + Oxalate + Succinyl-CoA ⇌ Succinate + Oxalyl-CoA in the cytosol. Succinyl-CoA:oxalate CoA-transferase (EC 2.8.3.2), encoded by NZ_CP028918_1_1816368_1817513 or NZ_CP028918_1_2179724_2178618 or NZ_CP028918_1_2811745_2810624 or NZ_CP028918_1_29563_30663. KEGG R01559; MetaNetX MNXR107052.
- H+ + Oxalyl-CoA → CO2 + Formyl-CoA in the cytosol. oxalyl-CoA carboxy-lyase (formyl-CoA-forming) (EC 4.1.1.8), no gene assigned. KEGG R01908; MetaNetX MNXR102239.
- H2O + Formyl-CoA → 2 H+ + CoA + Formate in the cytosol. Formyl-CoA hydrolase (EC 3.1.2.10), no gene assigned. KEGG R00521; MetaNetX MNXR99473.

Genes: NZ_CP028918_1_1816368_1817513, NZ_CP028918_1_2179724_2178618, NZ_CP028918_1_2811745_2810624, NZ_CP028918_1_29563_30663